EMBL GEMs Bacillus enclensis SGD 1123: Pyruvate metabolism
Organism: Bacillus enclensis SGD 1123
9 reactions and 10 genes.
The model file names no subsystems; reactions are grouped by the subsystem or pathway that their identifiers have in BiGG, VMH, KEGG or MetaCyc, so a group may be only a fragment of its pathway.

- Acetate + ATP ⇌ Acetyl phosphate + ADP in the cytosol. Acetate kinase (EC 2.7.2.15), encoded by WP_032087345.1.
- Acetyl-CoA + Phosphate ⇌ Acetyl phosphate + Coenzyme A in the cytosol. Phosphotransacetylase (EC 2.3.1.8), encoded by WP_058299476.1.
- Acetate + ATP + Coenzyme A → Acetyl-CoA + AMP + Diphosphate in the cytosol. Acetyl-CoA synthetase (EC 6.2.1.1), encoded by WP_032087325.1.
- Acetaldehyde + Coenzyme A + Nicotinamide adenine dinucleotide ⇌ Acetyl-CoA + H+ + Nicotinamide adenine dinucleotide - reduced in the cytosol. Acetaldehyde dehydrogenase (acetylating) (EC 1.2.1.10), encoded by WP_058297555.1.
- Acetol + H+ + Nicotinamide adenine dinucleotide phosphate - reduced → (S)-Propane-1,2-diol + Nicotinamide adenine dinucleotide phosphate in the cytosol. Aldose reductase (acetol), no gene assigned.
- ATP [cytosol] + H2O [cytosol] + Sodium [cytosol] → ADP [cytosol] + H+ [cytosol] + Phosphate [cytosol] + Sodium [extracellular space]. Sodium transport out via ABC system (EC 3.6.3.15, 3.6.3.7), encoded by WP_058297116.1 and WP_058297117.1.
- H+ + Oxaloacetate → CO2 + Pyruvate in the cytosol. Oxaloacetate decarboxylase (EC 4.1.1.3), encoded by WP_032088942.1.
- Acetaldehyde + H+ + Nicotinamide adenine dinucleotide - reduced → Ethanol + Nicotinamide adenine dinucleotide in the cytosol. Alcohol dehydrogenase  reverse rxn  acetaldehyde   ethanol (EC 1.1.1.71), encoded by WP_058298824.1.
- Ethanol + Nicotinamide adenine dinucleotide ⇌ Acetaldehyde + H+ + Nicotinamide adenine dinucleotide - reduced in the cytosol. Alcohol dehydrogenase (ethanol) (EC 1.1.1.71), encoded by WP_058297075.1 or WP_058297405.1 or WP_058298824.1.